Organism: Pisum sativum
Source: MapMan bin assignment (PLAZA 5.0)

Genes assigned to this bin (1):
- Psat2g189520

MapMan bin: RNA processing > organelle machinery > RNA modification > C-to-U RNA editing > PPR-type RNA editing factor activities > RNA editing factor (RARE1)
Identifier: 16.11.3.3.4.54
Parent bin: RNA processing > organelle machinery > RNA modification > C-to-U RNA editing > PPR-type RNA editing factor activities
